EMBL GEMs Desulfamplus magnetovallimortis: 4 hydroxyphenylacetate catabolism
Organism: Desulfamplus magnetovallimortis
6 reactions and 1 gene.
The model file names no subsystems; reactions are grouped by the subsystem or pathway that their identifiers have in BiGG, VMH, KEGG or MetaCyc, so a group may be only a fragment of its pathway.

1. 3 4 dihydroxyphenylacetate 2 3 dioxygenase (DHPDO), EC 1.13.11.15
   O2 + 3-4-Dihydroxyphenylacetate → H+ + 2-Hydroxy-5-carboxymethylmuconate-Semialdehyde  (cytosol)

2. 4 carboxy 2 hydroxymuconate 6 semialdehyde dehydrogenase (CMCMSAD), EC 1.2.1.60
   H2O + NAD+ + 2-Hydroxy-5-carboxymethylmuconate-Semialdehyde → 2 H+ + NADH + 5-Carboxymethyl-2-hydroxymuconate  (cytosol)

3. 5 carboxymethyl 2 hydroxymuconate delta isomerase (CMHMI), EC 5.3.3.10
   5-Carboxymethyl-2-hydroxymuconate → 5-Carboxy-2-oxohept-3-enedioate  (cytosol)

4. 5 carboxy 2 oxohept 3 enedioate decarboxylation (OPTCCL)
   H+ + 5-Carboxy-2-oxohept-3-enedioate → CO2 + 2-Hydroxyhepta-2-4-dienedioate  (cytosol)
   Genes: WP_080804607.1

5. 2hh24dd hydratase (2HH24DDH)
   H2O + 2-Hydroxyhepta-2-4-dienedioate → 4-Hydroxy-2-ketopimelate  (cytosol)

6. 4h2kpi Lyase (4H2KPILY), EC 4.1.2.52
   4-Hydroxy-2-ketopimelate → Pyruvate + Succinic semialdehyde  (cytosol)